Transport, ER membrane to cell envelope in Yarrowia lipolytica CLIB122
Subsystem of iYali4 (Yarrowia_lipolytica_W29-GEM), a genome-scale metabolic model of Yarrowia lipolytica CLIB122. It holds 7 reactions.

- 1-phosphatidyl-1D-myo-inositol [endoplasmic reticulum membrane] <=> 1-phosphatidyl-1D-myo-inositol [cell envelope]. 1-phosphatidyl-1D-myo-inositol transport, ER membrane-cell envelope, no gene assigned.
- phosphatidylcholine [endoplasmic reticulum membrane] <=> phosphatidylcholine [cell envelope]. phosphatidylcholine transport, ER membrane-cell envelope, no gene assigned.
- phosphatidylethanolamine [endoplasmic reticulum membrane] <=> phosphatidylethanolamine [cell envelope]. phosphatidylethanolamine transport, ER membrane-cell envelope, no gene assigned.
- phosphatidyl-L-serine [endoplasmic reticulum membrane] <=> phosphatidyl-L-serine [cell envelope]. phosphatidyl-L-serine transport, ER membrane-cell envelope, no gene assigned.
- phosphatidate [cell envelope] <=> phosphatidate [endoplasmic reticulum membrane]. phosphatidate transport, cell envelope-ER membrane, no gene assigned.
- 1-phosphatidyl-1D-myo-inositol 4-phosphate [cell envelope] <=> 1-phosphatidyl-1D-myo-inositol 4-phosphate [endoplasmic reticulum membrane]. 1-phosphatidyl-1D-myo-inositol 4-phosphate transport, cell envelope-ER membrane, no gene assigned.
- 1-phosphatidyl-1D-myo-inositol 4,5-bisphosphate [cell envelope] <=> 1-phosphatidyl-1D-myo-inositol 4,5-bisphosphate [endoplasmic reticulum membrane]. 1-phosphatidyl-1D-myo-inositol 4,5-bisphosphate transport, cell envelope-ER membrane, no gene assigned.